Tryptophan metabolism in Bacteroides propionicifaciens DSM 19291 JCM 14649
Subsystem of AGORA2 Bacteroides propionicifaciens DSM 19291 JCM 14649, a genome-scale metabolic model of Bacteroides propionicifaciens DSM 19291 JCM 14649, version 2.01. It holds 8 reactions and 7 genes.

reaction | equation | compartment | EC | gene rule | PMID
ANS: anthranilate synthase | chorismate + L-glutamine → anthranilate + L-glutamate + H+ + Pyruvate | cytosol | 4.1.3.27 | unknown gene and JCM14649_RS03620 | -
ANPRT: anthranilate phosphoribosyltransferase | anthranilate + 5-Phospho-alpha-D-ribose 1-diphosphate → Diphosphate + N-(5-Phospho-D-ribosyl)anthranilate | cytosol | 2.4.2.18 | JCM14649_RS03625 | -
PRAI: phosphoribosylanthranilate isomerase | N-(5-Phospho-D-ribosyl)anthranilate ⇌ 1-(2-Carboxyphenylamino)-1-deoxy-D-ribulose 5-phosphate | cytosol | 5.3.1.24 | JCM14649_RS03635 | -
IGPS: indole-3-glycerol-phosphate synthase | 1-(2-Carboxyphenylamino)-1-deoxy-D-ribulose 5-phosphate + H+ → C-(3-Indolyl)-glycerol 3-phosphate + CO2 + H2O | cytosol | 4.1.1.48 | JCM14649_RS03630 | -
TRPS1: tryptophan synthase (indoleglycerol phosphate) | C-(3-Indolyl)-glycerol 3-phosphate + L-serine → Glyceraldehyde 3-phosphate + H2O + L-tryptophan | cytosol | 4.2.1.20 | JCM14649_RS03640 and (JCM14649_RS03615 or JCM14649_RS11135) | -
TRPS3r: (1S,2R)-1-C-(indol-3-yl)glycerol 3-phosphate | C-(3-Indolyl)-glycerol 3-phosphate ⇌ Glyceraldehyde 3-phosphate + Indole | cytosol | 4.2.1.20 | JCM14649_RS03640 and (JCM14649_RS03615 or JCM14649_RS11135) | -
TRPS2: tryptophan synthase (indole) | Indole + L-serine → H2O + L-tryptophan | cytosol | 4.2.1.122, 4.2.1.20 | JCM14649_RS03640 and (JCM14649_RS11135 or JCM14649_RS03615) | -
ANS2: anthranilate synthase 2 | chorismate + Ammonium → anthranilate + H2O + H+ + Pyruvate | cytosol | 4.1.3.27 | unknown gene and JCM14649_RS03620 | -

Genes: JCM14649_RS03625, JCM14649_RS03620, JCM14649_RS03630, JCM14649_RS03635, JCM14649_RS03640, JCM14649_RS03615, JCM14649_RS11135